MapMan bin: RNA biosynthesis > organelle machinery > RNA polymerase activities > plastid-encoded RNA polymerase (PEP) complex > essential co-factor components > component PAP3/TAC10
Species: Olea europaea
Database: MapMan bin assignment (PLAZA 5.0)
Identifier: 15.6.1.2.2.3
Parent bin: RNA biosynthesis > organelle machinery > RNA polymerase activities > plastid-encoded RNA polymerase (PEP) complex > essential co-factor components

Genes assigned to this bin (1):
- Oeu006374.4
